AGORA2 Leuconostoc pseudomesenteroides ERR2221296: Terpenoid backbone biosynthesis
Organism: Leuconostoc pseudomesenteroides ERR2221296
14 reactions and 2 genes.
Reactions are grouped by the subsystem they have in other AGORA2 strains.

1. 1-deoxy-D-xylulose 5-phosphate synthase, EC 4.1.3.37
   Glyceraldehyde 3-phosphate + H+ + Pyruvate → CO2 + 1-deoxy-D-xylulose 5-phosphate  (cytoplasm)
   MetaNetX MNXR55306

2. 1-deoxy-D-xylulose reductoisomerase, EC 1.1.1.267
   1-deoxy-D-xylulose 5-phosphate + H+ + NADPH → 2-C-methyl-D-erythritol 4-phosphate + NADP+  (cytoplasm)

3. 2-C-methyl-D-erythritol 4-phosphate cytidylyltransferase, EC 2.7.7.60
   2-C-methyl-D-erythritol 4-phosphate + CTP + H+ → 4-(cytidine 5-diphospho)-2-C-methyl-D-erythritol + Diphosphate  (cytoplasm)
   MetaNetX MNXR69431

4. 4-(cytidine 5-diphospho)-2-C-methyl-D-erythritol kinase, EC 2.7.1.148
   4-(cytidine 5-diphospho)-2-C-methyl-D-erythritol + ATP → 2-phospho-4-(cytidine 5-diphospho)-2-C-methyl-D-erythritol + ADP + H+  (cytoplasm)
   MetaNetX MNXR1102

5. 2-C-methyl-D-erythritol 2,4-cyclodiphosphate synthase, EC 4.6.1.12
   2-phospho-4-(cytidine 5-diphospho)-2-C-methyl-D-erythritol → 2-C-methyl-D-erythritol 2,4-cyclodiphosphate + CMP  (cytoplasm)
   MetaNetX MNXR3474

6. 2C-methyl-D-erythritol 2,4 cyclodiphosphate dehydratase, EC 1.17.7.1
   2-C-methyl-D-erythritol 2,4-cyclodiphosphate + NADH → 1-hydroxy-2-methyl-2-(E)-butenyl 4-diphosphate + H2O + NAD+  (cytoplasm)
   MetaNetX MNXR55700

7. 1-hydroxy-2-methyl-2-(E)-butenyl 4-diphosphate reductase (dmpp), EC 1.17.1.2
   1-hydroxy-2-methyl-2-(E)-butenyl 4-diphosphate + H+ + NADH → Dimethylallyl diphosphate + H2O + NAD+  (cytoplasm)
   MetaNetX MNXR68731

8. geranylgeranyltransferase, EC 2.5.1.32
   2 2-trans,6-trans,10-trans-geranylgeranyl diphosphate(3-) ⇌ Prephytoene diphosphate + Diphosphate  (cytoplasm)
   Genes: ERR2221296.contigs.RAST.CDS.740
   MetaNetX MNXR71200

9. geranylgeranyltransferase, EC 2.5.1.32
   Prephytoene diphosphate ⇌ Phytoene + Diphosphate  (cytoplasm)
   Genes: ERR2221296.contigs.RAST.CDS.740
   MetaNetX MNXR8603

10. geranylgeranyltransferase, EC 2.5.1.32
   Prephytoene diphosphate ⇌ 15-cis-Phytoene + Diphosphate  (cytoplasm)
   Genes: ERR2221296.contigs.RAST.CDS.740
   MetaNetX MNXR15602

11. geranylgeranyltranstransferase, EC 2.5.1.81
   2-trans,6-trans,10-trans-geranylgeranyl diphosphate(3-) + Isopentenyl diphosphate → all-trans-Pentaprenyl diphosphate + Diphosphate  (cytoplasm)
   Genes: ERR2221296.contigs.RAST.CDS.385
   MetaNetX MNXR71442

12. trans-pentaprenyltranstransferase, EC 2.5.1.90
   Isopentenyl diphosphate + all-trans-Pentaprenyl diphosphate → all-trans-Hexaprenyl diphosphate + Diphosphate  (cytoplasm)
   Genes: ERR2221296.contigs.RAST.CDS.385
   MetaNetX MNXR74519

13. trans-hexaprenyltranstransferase, EC 2.5.1.30
   all-trans-Hexaprenyl diphosphate + Isopentenyl diphosphate → all-trans-Heptaprenyl diphosphate + Diphosphate  (cytoplasm)
   Genes: unknown gene and ERR2221296.contigs.RAST.CDS.385
   MetaNetX MNXR69238

14. all-trans-Heptaprenyltransferase, EC 2.5.1.90
   all-trans-Heptaprenyl diphosphate + Isopentenyl diphosphate → all-trans-Octaprenyl diphosphate + Diphosphate  (cytoplasm)
   MetaNetX MNXR74518

Genes: ERR2221296.contigs.RAST.CDS.740, ERR2221296.contigs.RAST.CDS.385